Myo-inositol degradation into D-glucuronate in Fusarium pseudoanthophilum

Class: Polyol metabolism. Proteins placed by automatic annotation (unreviewed entries).

Sub-pathway: D-glucuronate from myo-inositol
Step 1 of 1: inositol oxygenase (EC 1.13.99.1). Genes: FPANT_577 (A0A8H5V462)
  myo-inositol + O2 = D-glucuronate + H2O + H(+) [RHEA:23696]
